Organism: Allium sativum
Source: MapMan bin assignment (PLAZA 5.0)

Genes assigned to this bin (1):
- Asa6G02588

MapMan bin: RNA biosynthesis > RNA polymerase II-dependent transcription > transcription co-activation > MEDIATOR complex > middle module > component MED21
Identifier: 15.3.4.4.2.5
Parent bin: RNA biosynthesis > RNA polymerase II-dependent transcription > transcription co-activation > MEDIATOR complex > middle module
